Pathway: Valine, leucine and isoleucine degradation - Singulisphaera acidiphila
KEGG pathway saci00280
Organism: Singulisphaera acidiphila (Prokaryotes > Bacteria > Planctomycetota > Singulisphaera)
The steps and any description are KEGG's general ones. This genome's genes are matched to them by orthology.
Class: Metabolism > Amino acid metabolism

## Reactions
L-Leucine <=> 4-Methyl-2-oxopentanoate. L-Leucine + 2-Oxoglutarate <=> 4-Methyl-2-oxopentanoate + L-Glutamate (R01090, EC 2.6.1.42). Catalysed by branched-chain amino acid aminotransferase: Sinac_5243, Sinac_5020.
Enzyme N6-(dihydrolipoyl)lysine => Enzyme N6-(lipoyl)lysine. Enzyme N6-(dihydrolipoyl)lysine + NAD+ <=> Enzyme N6-(lipoyl)lysine + NADH + H+ (R07618, EC 1.8.1.4). Catalysed by dihydrolipoyl dehydrogenase: Sinac_6538, Sinac_6547.
3-Methylcrotonyl-CoA => 3-Methylglutaconyl-CoA. ATP + 3-Methylcrotonyl-CoA + HCO3- <=> ADP + Orthophosphate + 3-Methylglutaconyl-CoA (R04138, EC 6.4.1.4). Catalysed by 3-methylcrotonyl-CoA carboxylase beta subunit: Sinac_6119.
3-Methylglutaconyl-CoA <=> (S)-3-Hydroxy-3-methylglutaryl-CoA. (S)-3-Hydroxy-3-methylglutaryl-CoA <=> 3-Methylglutaconyl-CoA + H2O (R02085, EC 4.2.1.18). Catalysed by methylglutaconyl-CoA hydratase: Sinac_6116.
2-Methylbut-2-enoyl-CoA => (2S,3S)-3-Hydroxy-2-methylbutanoyl-CoA. (2S,3S)-3-Hydroxy-2-methylbutanoyl-CoA <=> 2-Methylbut-2-enoyl-CoA + H2O (R04204, EC 4.2.1.17). Catalysed by 3-hydroxyacyl-CoA dehydrogenase / enoyl-CoA hydratase / 3-hydroxybutyryl-CoA epimerase / enoyl-CoA isomerase: Sinac_3405.
(2S,3S)-3-Hydroxy-2-methylbutanoyl-CoA <=> 2-Methylacetoacetyl-CoA. (2S,3S)-3-Hydroxy-2-methylbutanoyl-CoA + NAD+ <=> 2-Methylacetoacetyl-CoA + NADH + H+ (R04203, EC 1.1.1.35). Catalysed by 3-hydroxyacyl-CoA dehydrogenase / enoyl-CoA hydratase / 3-hydroxybutyryl-CoA epimerase / enoyl-CoA isomerase: Sinac_3405.
2-Methylacetoacetyl-CoA => Propanoyl-CoA + Acetyl-CoA. Propanoyl-CoA + Acetyl-CoA <=> CoA + 2-Methylacetoacetyl-CoA (R00927, EC 2.3.1.16). Catalysed by acetyl-CoA acyltransferase: Sinac_3406.
Acetyl-CoA <=> Acetoacetyl-CoA. 2 Acetyl-CoA <=> CoA + Acetoacetyl-CoA (R00238, EC 2.3.1.16, 2.3.1.9). Catalysed by acetyl-CoA C-acetyltransferase: Sinac_6120; acetyl-CoA acyltransferase: Sinac_3406.
2-Methylprop-2-enoyl-CoA => (S)-3-Hydroxyisobutyryl-CoA. 2-Methylprop-2-enoyl-CoA + H2O <=> (S)-3-Hydroxyisobutyryl-CoA (R04224, EC 4.2.1.17). Catalysed by 3-hydroxyacyl-CoA dehydrogenase / enoyl-CoA hydratase / 3-hydroxybutyryl-CoA epimerase / enoyl-CoA isomerase: Sinac_3405.
(S)-3-Hydroxyisobutyrate <=> (S)-Methylmalonate semialdehyde. (S)-3-Hydroxyisobutyrate + NAD+ <=> (S)-Methylmalonate semialdehyde + NADH + H+ (R05066, EC 1.1.1.31). Catalysed by 3-hydroxyisobutyrate dehydrogenase: Sinac_5663.
(S)-Methylmalonate semialdehyde => Methylmalonate. (S)-Methylmalonate semialdehyde + NAD+ + H2O <=> Methylmalonate + NADH + H+ (R03869, EC 1.2.1.3). Catalysed by aldehyde dehydrogenase (NAD+): Sinac_1421, Sinac_6246, Sinac_5995.
3-Methylcrotonyl-CoA <=> 3-Hydroxyisovaleryl-CoA. 3-Hydroxyisovaleryl-CoA <=> 3-Methylcrotonyl-CoA + H2O (R04137, EC 4.2.1.17). Catalysed by 3-hydroxyacyl-CoA dehydrogenase / enoyl-CoA hydratase / 3-hydroxybutyryl-CoA epimerase / enoyl-CoA isomerase: Sinac_3405.
L-Valine <=> 3-Methyl-2-oxobutanoic acid. L-Valine + 2-Oxoglutarate <=> 3-Methyl-2-oxobutanoic acid + L-Glutamate (R01214, EC 2.6.1.42). Catalysed by branched-chain amino acid aminotransferase: Sinac_5243, Sinac_5020.
2-Methyl-3-oxopropanoate => Propanoyl-CoA. 2-Methyl-3-oxopropanoate + CoA + NAD+ <=> Propanoyl-CoA + CO2 + NADH + H+ (R00922, EC 1.2.1.27). Catalysed by malonate-semialdehyde dehydrogenase (acetylating) / methylmalonate-semialdehyde dehydrogenase: Sinac_4745.
L-Isoleucine <=> (S)-3-Methyl-2-oxopentanoic acid. L-Isoleucine + 2-Oxoglutarate <=> (S)-3-Methyl-2-oxopentanoic acid + L-Glutamate (R02199, EC 2.6.1.42). Catalysed by branched-chain amino acid aminotransferase: Sinac_5243, Sinac_5020.
